Pantothenate and CoA biosynthesis in Leptospira sp. mild_001
Subsystem of 2838238.5 (emmamglass/PATHGENN), a genome-scale metabolic model of Leptospira sp. mild_001. It holds 14 reactions and 17 genes.
The model file names no subsystems; reactions are grouped by the subsystem or pathway that their identifiers have in BiGG, VMH, KEGG or MetaCyc, so a group may be only a fragment of its pathway.
The model names genes by KEGG entries, such as lil:LA_0833. These are probably homologs, not this organism's own genes.

reaction | equation | compartment | EC | gene rule | PMID
ATP:pantothenate 4'-phosphotransferase | Pantetheine + ATP <=> Phosphopantetheine + ADP + H+ | cytosol | 2.7.1.33, 2.7.1.34 | lil:LA_0833 | -
Pantetheine-Phosphate Adenylyltransferase | Phosphopantetheine + ATP => Dephospho-CoA + PPi | cytosol | 2.7.7.3 | lil:LA_4167 | -
Dephospho-CoA nucleotidohydrolase | H2O + Dephospho-CoA <=> AMP + 2 H+ + Phosphopantetheine | cytosol | 3.6.1.9 | pdag:4362423_01603 | -
Dephospho-Coa Kinase | ATP + Dephospho-CoA => ADP + CoA + H+ | cytosol | 2.7.1.24 | lil:LA_3863 | -
ATP:pantothenate 4'-phosphotransferase | PAN + ATP <=> ADP + H+ + 4-phosphopantothenate | cytosol | 2.7.1.33 | lil:LA_0833 | -
(R)-4'-Phosphopantothenate:L-Cysteine Ligase | 4-phosphopantothenate + CTP + L-Cysteine => CMP + (R)-4'-Phosphopantothenoyl-L-cysteine + PPi + 2 H+ | cytosol | 6.3.2.5 | lis:LIL_13241 | -
ATP:pantothenate 4'-phosphotransferase | N-Pantothenoylcysteine + ATP <=> ADP + H+ + (R)-4'-Phosphopantothenoyl-L-cysteine | cytosol | 2.7.1.33 | lil:LA_0833 | -
N-[(R)-4'-Phosphopantothenoyl]-L-cysteine carboxy-lyase | (R)-4'-Phosphopantothenoyl-L-cysteine + H+ => CO2 + Phosphopantetheine | cytosol | 4.1.1.36 | lil:LA_3936 | -
(R)-Pantoate:NADP+ 2-oxidoreductase | Pantoate + NADP <=> NADPH + H+ + 2-Dehydropantoate | cytosol | 1.1.1.169 | sdz:Asd1617_00381 or lil:LA_2190 or lil:LA_3613 | -
3-CH3-2-OXOBUTANOATE-OH-CH3-XFER-RXN | 3-Methyl-2-oxobutanoate + 5-10-Methylenetetrahydrofolate + H2O <=> 2-Dehydropantoate + Tetrahydrofolate | cytosol | 2.1.2.11 | lil:LA_3958 | -
Acetolactate Synthase | 2 Pyruvate + H+ => CO2 + ALCTT | cytosol | 2.2.1.6 | lil:LA_2569 or lic:LIC_12764 or rub:GBA63_11955 or lil:LA_2570 | -
2,3-Dihydroxy-3-Methylbutanoate:Nadp+ Oxidoreductase (Isomerizing) | ALCTT + NADPH + H+ <=> NADP + 2,3-Dihydroxy-isovalerate | cytosol | 1.1.1.86 | lil:LA_4242 | -
2,3-Dihydroxy-3-methylbutanoate hydro-lyase | 2,3-Dihydroxy-isovalerate => H2O + 3-Methyl-2-oxobutanoate | cytosol | 4.2.1.9 | lil:LA_2959 | -
CoA:apo-[acyl-carrier-protein] pantetheinephosphotransferase | apo-ACP + CoA <=> Adenosine 3-5-bisphosphate + ACP | cytosol | 2.7.8.-, 2.7.8.7 | lil:LA_3302 | -